Pentose phosphate pathway in Alaudala cheleensis

Class: Carbohydrate degradation. Proteins placed by automatic annotation (unreviewed entries).

Sub-pathway: D-glyceraldehyde 3-phosphate and beta-D-fructose 6-phosphate from D-ribose 5-phosphate and D-xylulose 5-phosphate (non-oxidative stage)
Step 2 of 3: transaldolase (EC 2.2.1.2). Genes: Taldo1 (ALACHE_R07308, A0A7L2BVB6)
  D-sedoheptulose 7-phosphate + D-glyceraldehyde 3-phosphate = D-erythrose 4-phosphate + beta-D-fructose 6-phosphate [RHEA:17053]

Sub-pathway: D-ribulose 5-phosphate from D-glucose 6-phosphate (oxidative stage)
Step 3 of 3: phosphogluconate dehydrogenase (NADP(+)-dependent, decarboxylating) (EC 1.1.1.44). Genes: Pgd (ALACHE_R10052, A0A7L2BIU8)
  6-phospho-D-gluconate + NADP(+) = D-ribulose 5-phosphate + CO2 + NADPH [RHEA:10116]

Not placed at a step:
Other members. Genes: H6pd (ALACHE_R05144, A0A7L2BNN1), Rpia (ALACHE_R14573, A0A7L2BQ76)
